Organism: Chlamydomonas reinhardtii
Source: MapMan bin assignment (PLAZA 5.0)

Genes assigned to this bin (1):
- CHLRE_10g432000v5 (uncharacterized protein)

MapMan bin: Protein homeostasis > ubiquitin-proteasome system > ubiquitin-fold protein conjugation > Cullin-based ubiquitylation complexes > CUL4-DDB1 E3 ubiquitin ligase complexes > core adapter component DDB1
Identifier: 19.2.2.8.3.2
Parent bin: Protein homeostasis > ubiquitin-proteasome system > ubiquitin-fold protein conjugation > Cullin-based ubiquitylation complexes > CUL4-DDB1 E3 ubiquitin ligase complexes
